L-valine degradation in Diceros bicornis minor

Class: Amino-acid degradation. Proteins placed by automatic annotation (unreviewed entries).

Member: 3-hydroxyisobutyrate dehydrogenase (EC 1.1.1.31). Genes: HPG69_000633 (A0A7J7FID0)
  3-hydroxy-2-methylpropanoate + NAD(+) = 2-methyl-3-oxopropanoate + NADH + H(+) [RHEA:17681]
Member: 3-hydroxyisobutyryl-CoA hydrolase (EC 3.1.2.4). Genes: HPG69_004722 (A0A7J7E4U2)
  3-hydroxy-2-methylpropanoyl-CoA + H2O = 3-hydroxy-2-methylpropanoate + CoA + H(+) [RHEA:20888]
